Organism: Macaca mulatta

Receptors in cell-cell communication lists:
1. GFRA1: listed by ConnectomeDB2025; inferred from the human pair; PMID 9482105, 9883723
2. GFRA2: listed by ConnectomeDB2025; inferred from the human pair; PMID 9407096
3. NCAM1: listed by ConnectomeDB2025; inferred from the human pair; PMID 12837245
4. RET: listed by ConnectomeDB2025; inferred from the human pair; PMID 14514671, 8674117, 9182803
5. SDC3: listed by ConnectomeDB2025; inferred from the human pair; PMID 21200028

Ligand: GDNF